D-Glutamine and D-glutamate metabolism in Sulfobacillus acidophilus (strain ATCC 700253 / DSM 10332 / NAL)
Subsystem of Path2Models BMID000000140616, a genome-scale metabolic model of Sulfobacillus acidophilus (strain ATCC 700253 / DSM 10332 / NAL). It holds 6 reactions and 23 genes.
The model assigns no subsystems; reactions are grouped by the KEGG pathway of their KEGG reaction, so a group may be only a fragment of its pathway. Arrows are two-way because the pipeline did not curate directions.

reaction | equation | compartment | EC | gene rule | PMID
UDP-N-acetylmuramoyl-L-alanine:D-glutamate ligase(ADP-forming) | H(+) + ADP + phosphate + UDP-N-acetylmuramoyl-L-alanyl-D-glutamate(4-) ⇌ UDP-N-acetylmuramoyl-L-alaninate(3-) + ATP + D-glutamate | intracellular | 6.3.2.9 | Sulac_1484 or MetaCyc_GHYT_1529_MONOMER | -
glutamate racemase | L-glutamate ⇌ D-glutamate | intracellular | 5.1.1.3 | Sulac_1054 or MetaCyc_GHYT_1083_MONOMER | -
UDP-N-acetylmuramate:L-alanine ligase (ADP-forming) | H(+) + UDP-N-acetylmuramoyl-L-alaninate(3-) + ADP + phosphate ⇌ ATP + L-alanine zwitterion + UDP-N-acetyl-alpha-D-muramate | intracellular | 6.3.2.8 | Sulac_2691 or MetaCyc_GHYT_2738_MONOMER | -
L-Glutamine amidohydrolase | H2O + L-glutamine zwitterion ⇌ NH4(+) + L-glutamate | intracellular | 1.4.1.13, 1.4.7.1, 3.5.1.2, 3.5.1.38, 4.3.3.6, 6.3.5.4, 6.3.5.5 | Sulac_0696 or Sulac_2594 or Sulac_2759 or MetaCyc_GHYT_747_MONOMER or MetaCyc_GHYT_889_MONOMER or MetaCyc_GHYT_1513_MONOMER or MetaCyc_GHYT_1514_MONOMER or MetaCyc_GHYT_2380_MONOMER or MetaCyc_GHYT_2608_MONOMER or MetaCyc_GHYT_2800_MONOMER or MetaCyc_GHYT_2966_MONOMER or MetaCyc_GHYT_3106_MONOMER | -
L-glutamate:NAD+ oxidoreductase (deaminating) | H2O + NAD(+) + L-glutamate ⇌ H(+) + NADH(2-) + NH4(+) + 2-oxoglutarate | intracellular | 1.4.1.2, 1.4.1.3, 1.4.1.4 | Sulac_1410 or Sulac_0864 or Sulac_1483 or Sulac_2334 | -
L-Glutamate:NADP+ oxidoreductase (deaminating) | H2O + NADP(+) + L-glutamate ⇌ H(+) + NH4(+) + 2-oxoglutarate + NADPH | intracellular | 1.4.1.13, 1.4.1.2, 1.4.1.3, 1.4.1.4 | Sulac_0864 or Sulac_1410 or Sulac_1483 or Sulac_2334 or MetaCyc_GHYT_1454_MONOMER or MetaCyc_GHYT_889_MONOMER or MetaCyc_GHYT_2380_MONOMER or MetaCyc_GHYT_2800_MONOMER | -